# DNA damage response > base excision repair (BER)

Organism: Capsicum annuum
Source: MapMan bin assignment (PLAZA 5.0)

DNA damage response > base excision repair (BER) > formamidopyrimidine-DNA glycosylase (FPG1) (1):
- CAN.G407.11

DNA damage response > base excision repair (BER) > apurinic/apyrimidinic (AP) endonuclease activities (2):
CAN.G1735.5 CAN.G1237.2

DNA damage response > base excision repair (BER) > bifunctional glycosylase-lyase and endonuclease (NTH) (3):
- CAN.G65.181
- CAN.G749.19
- CAN.G80.26

DNA damage response > base excision repair (BER) > oxoguanine DNA glycosylase (OGG1) (2):
CAN.G1347.2 CAN.G1391.3

DNA damage response > base excision repair (BER) > methyladenine-DNA glycosylase (MAG) (1):
- CAN.G128.50

DNA damage response > base excision repair (BER) > bifunctional DNA glycosylase/lyase (ROS1) (1):
CAN.G824.27

DNA damage response > base excision repair (BER) > DNA ligase (LIG1) (1):
CAN.G546.43

DNA damage response > base excision repair (BER) > DNA phosphatase (ZDP) (1):
- CAN.G375.16

DNA damage response > base excision repair (BER) > DNA repair protein (XRCC1) (1):
CAN.G395.19

DNA damage response > base excision repair (BER) > flap structure-specific endonuclease (FEN1) (1):
- CAN.G1248.3

DNA damage response > base excision repair (BER) > uracil repair DNA glycosylase (UNG) (1):
CAN.G1846.2

Identifier: 14.5
Parent bin: DNA damage response
Child terms with annotated genes: DNA damage response > base excision repair (BER) > formamidopyrimidine-DNA glycosylase (FPG1) (1); DNA damage response > base excision repair (BER) > apurinic/apyrimidinic (AP) endonuclease activities (2); DNA damage response > base excision repair (BER) > bifunctional glycosylase-lyase and endonuclease (NTH) (3); DNA damage response > base excision repair (BER) > oxoguanine DNA glycosylase (OGG1) (2); DNA damage response > base excision repair (BER) > methyladenine-DNA glycosylase (MAG) (1); DNA damage response > base excision repair (BER) > bifunctional DNA glycosylase/lyase (ROS1) (1); DNA damage response > base excision repair (BER) > DNA ligase (LIG1) (1); DNA damage response > base excision repair (BER) > DNA phosphatase (ZDP) (1); DNA damage response > base excision repair (BER) > DNA repair protein (XRCC1) (1); DNA damage response > base excision repair (BER) > flap structure-specific endonuclease (FEN1) (1); DNA damage response > base excision repair (BER) > uracil repair DNA glycosylase (UNG) (1)
